Organism: Caldisalinibacter kiritimatiensis. Proteins placed by automatic annotation (unreviewed entries).

Member: ribonucleoside-diphosphate reductase (EC 1.17.4.1). Genes: L21TH_1958 (R1CCL8)
  a 2'-deoxyribonucleoside 5'-diphosphate + [thioredoxin]-disulfide + H2O = a ribonucleoside 5'-diphosphate + [thioredoxin]-dithiol [RHEA:23252]

Pathway: DNA replication (genetic information processing) in Caldisalinibacter kiritimatiensis.
